Pathway: Pyrimidine metabolism - Phyllostomus discolor (pale spear-nosed bat)
KEGG pathway pdic00240
Organism: Phyllostomus discolor (pale spear-nosed bat) (Eukaryotes > Animals > Mammals > Chiroptera)
Derived from the reference map by orthology, which does not show that the pathway is active here.
Class: Metabolism > Nucleotide metabolism

[Pyrimidine degradation, uracil => beta-alanine, thymine => 3-aminoisobutanoate (module M00046, complete in this genome)]
1) Uracil <=> 5,6-Dihydrouracil. 5,6-Dihydrouracil + NADP+ <=> Uracil + NADPH + H+ (R00978, EC 1.3.1.2). Catalysed by dihydropyrimidine dehydrogenase (NADP+): DPYD (114489423).
2) 5,6-Dihydrouracil <=> 3-Ureidopropionate. 5,6-Dihydrouracil + H2O <=> 3-Ureidopropionate (R02269, EC 3.5.2.2). Catalysed by dihydropyrimidinase: DPYS (114514635).
3) 3-Ureidopropionate => beta-Alanine. 3-Ureidopropionate + H2O <=> beta-Alanine + CO2 + Ammonia (R00905, EC 3.5.1.6). Catalysed by beta-ureidopropionase: UPB1 (114509840).
4) New starting compound: Thymine <=> (R)-5,6-Dihydrothymine. (R)-5,6-Dihydrothymine + NADP+ <=> Thymine + NADPH + H+ (R01415, EC 1.3.1.2). Catalysed by dihydropyrimidine dehydrogenase (NADP+): DPYD.
5) (R)-5,6-Dihydrothymine <=> (R)-3-Ureidoisobutyrate. (R)-5,6-Dihydrothymine + H2O <=> (R)-3-Ureidoisobutyrate (R03055, EC 3.5.2.2). Catalysed by dihydropyrimidinase: DPYS.
6) (R)-3-Ureidoisobutyrate => (R)-3-Amino-2-methylpropanoate. (R)-3-Ureidoisobutyrate + H2O <=> (R)-3-Amino-2-methylpropanoate + CO2 + Ammonia (R04666, EC 3.5.1.6). Catalysed by beta-ureidopropionase: UPB1.

[Pyrimidine deoxyribonucleotide biosynthesis, UDP => dTTP (module M00938, complete in this genome)]
1) UDP => dUDP. dUDP + Thioredoxin disulfide + H2O <=> Thioredoxin + UDP (R02018, EC 1.17.4.1). Catalysed by ribonucleoside-diphosphate reductase subunit M1: RRM1 (114498637); ribonucleoside-diphosphate reductase subunit M2: RRM2 (114499819), RRM2B (114514607).
2) dUDP <=> dUTP. ATP + dUDP <=> ADP + dUTP (R02331, EC 2.7.4.6). Catalysed by nucleoside-diphosphate kinase: NME4 (114499222), NME6 (114501853), 114502902, 114502903, 114507418, NME3 (114509579), NME7 (114511959); adenylate/nucleoside-diphosphate kinase: AK9 (114495448).
3) dUTP => dUMP. dUTP + H2O <=> dUMP + Diphosphate (R02100, EC 3.6.1.23). Catalysed by dUTP diphosphatase: 114491501, 114491958, DUT (114492534).
4) dUMP => dTMP. dUMP + 5,10-Methylenetetrahydrofolate <=> Dihydrofolate + dTMP (R02101, EC 2.1.1.45). Catalysed by thymidylate synthase: TYMS (114506547).
5) dTMP => dTDP. ATP + dTMP <=> ADP + dTDP (R02094, EC 2.7.4.9). Catalysed by dTMP kinase: DTYMK (114495244).
6) dTDP <=> dTTP. ATP + dTDP <=> ADP + dTTP (R02093, EC 2.7.4.6). Catalysed by nucleoside-diphosphate kinase: NME4, NME6, 114502902, 114502903, 114507418, NME3, NME7; adenylate/nucleoside-diphosphate kinase: AK9.

[Pyrimidine ribonucleotide biosynthesis, UMP => UDP/UTP,CDP/CTP (module M00052, complete in this genome)]
1) UMP <=> UDP. ATP + UMP <=> ADP + UDP (R00158, EC 2.7.4.14). Catalysed by UMP-CMP kinase: CMPK1 (114496754); UMP-CMP kinase 2, mitochondrial: CMPK2 (114498747).
2) UDP <=> UTP. ATP + UDP <=> ADP + UTP (R00156, EC 2.7.4.6). Catalysed by nucleoside-diphosphate kinase: NME4, NME6, 114502902, 114502903, 114507418, NME3, NME7; adenylate/nucleoside-diphosphate kinase: AK9.
3) UTP => CTP. ATP + UTP + Ammonia <=> ADP + Orthophosphate + CTP (R00571, EC 6.3.4.2). Catalysed by CTP synthase: CTPS1 (114496451), CTPS2 (114505036). Alternatively: ATP + UTP + L-Glutamine + H2O <=> ADP + Orthophosphate + CTP + L-Glutamate (R00573, EC 6.3.4.2). Catalysed by CTP synthase: CTPS1, CTPS2.
4) CTP <=> CDP. ATP + CDP <=> ADP + CTP (R00570, EC 2.7.4.6). Catalysed by nucleoside-diphosphate kinase: NME4, NME6, 114502902, 114502903, 114507418, NME3, NME7; adenylate/nucleoside-diphosphate kinase: AK9.

[Deoxyribonucleotide biosynthesis, ADP/GDP/CDP/UDP => dATP/dGTP/dCTP/dUTP (module M00053, complete in this genome)]
1) ADP => dADP. dADP + Thioredoxin disulfide + H2O <=> Thioredoxin + ADP (R02017, EC 1.17.4.1). Catalysed by ribonucleoside-diphosphate reductase subunit M1: RRM1; ribonucleoside-diphosphate reductase subunit M2: RRM2, RRM2B.
2) dADP => dATP. ATP + dADP <=> ADP + dATP (R01137, EC 2.7.4.6). Catalysed by nucleoside-diphosphate kinase: NME4, NME6, 114502902, 114502903, 114507418, NME3, NME7; adenylate/nucleoside-diphosphate kinase: AK9.
3) New starting compound: GDP => dGDP. dGDP + Thioredoxin disulfide + H2O <=> GDP + Thioredoxin (R02019, EC 1.17.4.1). Catalysed by ribonucleoside-diphosphate reductase subunit M1: RRM1; ribonucleoside-diphosphate reductase subunit M2: RRM2, RRM2B.
4) dGDP => dGTP. ATP + dGDP <=> ADP + dGTP (R01857, EC 2.7.4.6). Catalysed by nucleoside-diphosphate kinase: NME4, NME6, 114502902, 114502903, 114507418, NME3, NME7; adenylate/nucleoside-diphosphate kinase: AK9.
5) New starting compound: CDP => dCDP. dCDP + Thioredoxin disulfide + H2O <=> Thioredoxin + CDP (R02024, EC 1.17.4.1). Catalysed by ribonucleoside-diphosphate reductase subunit M1: RRM1; ribonucleoside-diphosphate reductase subunit M2: RRM2, RRM2B.
6) dCDP <=> dCTP. ATP + dCDP <=> ADP + dCTP (R02326, EC 2.7.4.6). Catalysed by nucleoside-diphosphate kinase: NME4, NME6, 114502902, 114502903, 114507418, NME3, NME7; adenylate/nucleoside-diphosphate kinase: AK9.
7) New starting compound: UDP => dUDP. Reaction R02018 (RRM1, RRM2, RRM2B), as in step 1 of module M00938.
8) dUDP <=> dUTP. Reaction R02331 (NME4, NME6, 114502902, 114502903, 114507418, NME3, NME7, AK9), as in step 2 of module M00938.

[De novo pyrimidine biosynthesis, glutamine (+ PRPP) => UMP (module M00051, partly present)]
1) L-Glutamine => Carbamoyl phosphate. 2 ATP + L-Glutamine + HCO3- + H2O <=> 2 ADP + Orthophosphate + L-Glutamate + Carbamoyl phosphate (R00575, EC 6.3.5.5). Catalysed by carbamoyl-phosphate synthase / aspartate carbamoyltransferase / dihydroorotase: CAD (114498575).
2) Carbamoyl phosphate => N-Carbamoyl-L-aspartate. Carbamoyl phosphate + L-Aspartate <=> Orthophosphate + N-Carbamoyl-L-aspartate (R01397, EC 2.1.3.2). Catalysed by carbamoyl-phosphate synthase / aspartate carbamoyltransferase / dihydroorotase: CAD.
3) N-Carbamoyl-L-aspartate <=> (S)-Dihydroorotate. (S)-Dihydroorotate + H2O <=> N-Carbamoyl-L-aspartate (R01993, EC 3.5.2.3). Catalysed by carbamoyl-phosphate synthase / aspartate carbamoyltransferase / dihydroorotase: CAD.
4) (S)-Dihydroorotate <=> Orotate. (S)-Dihydroorotate + Quinone <=> Orotate + Hydroquinone (R01868, EC 1.3.5.2). Catalysed by dihydroorotate dehydrogenase: DHODH (114488131).
5) Orotate + 5-Phospho-alpha-D-ribose 1-diphosphate <=> Orotidine 5'-phosphate. Orotidine 5'-phosphate + Diphosphate <=> Orotate + 5-Phospho-alpha-D-ribose 1-diphosphate (R01870, EC 2.4.2.10). Catalysed by uridine monophosphate synthetase: UMPS (114490938).
6) Orotidine 5'-phosphate => UMP. Orotidine 5'-phosphate <=> UMP + CO2 (R00965, EC 4.1.1.23). Catalysed by uridine monophosphate synthetase: UMPS.

[Further reactions]
UMP => Uridine. UMP + H2O <=> Uridine + Orthophosphate (R00963, EC 3.1.3.5). Catalysed by 5'-nucleotidase: NT5C2 (114496453), NT5C1A (114497775), NT5C1B (114499590), NT5C (114503891), NT5M (114515215); 5'-nucleotidase: NT5E (114495581).
Uridine => UMP. ATP + Uridine <=> ADP + UMP (R00964, EC 2.7.1.48). Catalysed by uridine kinase: 114504959, UCK1 (114505952), UCKL1 (114506940), UCK2 (114512009).
Uridine => UMP. UTP + Uridine <=> UDP + UMP (R00967). Catalysed by uridine kinase: 114504959, UCK1, UCKL1, UCK2.
Uridine => UMP. GTP + Uridine <=> GDP + UMP (R00968, EC 2.7.1.48). Catalysed by uridine kinase: 114504959, UCK1, UCKL1, UCK2.
Uridine => UMP. ITP + Uridine <=> IDP + UMP (R00970). Catalysed by uridine kinase: 114504959, UCK1, UCKL1, UCK2.
Uridine <=> Uracil. Uridine + Orthophosphate <=> Uracil + alpha-D-Ribose 1-phosphate (R01876, EC 2.4.2.3). Catalysed by uridine phosphorylase: UPP2 (114495547), UPP1 (114502054).
Uridine => UMP. dGTP + Uridine <=> dGDP + UMP (R01880). Catalysed by uridine kinase: 114504959, UCK1, UCKL1, UCK2.
Uridine => UMP. dTTP + Uridine <=> dTDP + UMP (R02097). Catalysed by uridine kinase: 114504959, UCK1, UCKL1, UCK2.
Uridine => UMP. dCTP + Uridine <=> dCDP + UMP (R02327). Catalysed by uridine kinase: 114504959, UCK1, UCKL1, UCK2.
Uridine => UMP. dUTP + Uridine <=> dUDP + UMP (R02332). Catalysed by uridine kinase: 114504959, UCK1, UCKL1, UCK2.
UDP => UMP. UDP + H2O <=> UMP + Orthophosphate (R00155, EC 3.6.1.5, 3.6.1.6). Catalysed by apyrase: ENTPD1 (114497534), ENTPD3 (114501680), ENTPD8 (114506946); ectonucleoside triphosphate diphosphohydrolase 5/6: ENTPD5 (114493302), ENTPD6 (114506037); soluble calcium-activated nucleotidase 1: CANT1 (114504004), 114504111; ectonucleoside triphosphate diphosphohydrolase 4: ENTPD4 (114502629).
dUMP => dUDP. ATP + dUMP <=> ADP + dUDP (R02098, EC 2.7.4.9). Catalysed by dTMP kinase: DTYMK.
dUMP => Deoxyuridine. dUMP + H2O <=> Deoxyuridine + Orthophosphate (R02102, EC 3.1.3.5, 3.1.3.89). Catalysed by 5'-nucleotidase: NT5C2, NT5C1A, NT5C1B, NT5C, NT5M; 5'-deoxynucleotidase: HDDC2 (114494624); 5'-nucleotidase: NT5E.
Deoxyuridine => dUMP. ATP + Deoxyuridine <=> ADP + dUMP (R02099, EC 2.7.1.21). Catalysed by thymidine kinase: TK2 (114488296), TK1 (114503900).
Deoxyuridine <=> Uracil. Deoxyuridine + Orthophosphate <=> Uracil + 2-Deoxy-D-ribose 1-phosphate (R02484, EC 2.4.2.3, 2.4.2.4). Catalysed by uridine phosphorylase: UPP2, UPP1; thymidine phosphorylase: TYMP (114513964).
dTMP => Thymidine. dTMP + H2O <=> Thymidine + Orthophosphate (R01569, EC 3.1.3.5, 3.1.3.89). Catalysed by 5'-nucleotidase: NT5C2, NT5C1A, NT5C1B, NT5C, NT5M; 5'-deoxynucleotidase: HDDC2; 5'-nucleotidase: NT5E.
Thymidine => dTMP. ATP + Thymidine <=> ADP + dTMP (R01567, EC 2.7.1.21). Catalysed by thymidine kinase: TK2, TK1.
Thymidine <=> Thymine + 2-Deoxy-D-ribose 1-phosphate. Thymidine + Orthophosphate <=> Thymine + 2-Deoxy-D-ribose 1-phosphate (R01570, EC 2.4.2.4). Catalysed by thymidine phosphorylase: TYMP.
dTDP => dTMP. dTDP + H2O <=> dTMP + Orthophosphate (R02092, EC 3.6.1.5). Catalysed by apyrase: ENTPD1, ENTPD3, ENTPD8.
dTTP => dTDP. dTTP + H2O <=> dTDP + Orthophosphate (R02095, EC 3.6.1.5). Catalysed by apyrase: ENTPD1, ENTPD3, ENTPD8.
dTTP => dTMP. dTTP + H2O <=> dTMP + Diphosphate (R11323, EC 3.6.1.9, 3.6.1.-). Catalysed by ectonucleotide pyrophosphatase/phosphodiesterase family member 1/3: ENPP1 (114494334), ENPP3 (114494501); putative bifunctional nucleoside triphosphate pyrophosphatase / methyltransferase: 114489885.
UTP => UDP. UTP + H2O <=> UDP + Orthophosphate (R00159, EC 3.6.1.5). Catalysed by apyrase: ENTPD1, ENTPD3, ENTPD8.
UTP => UMP. UTP + H2O <=> UMP + Diphosphate (R00662, EC 3.6.1.9, 3.6.1.-). Catalysed by ectonucleotide pyrophosphatase/phosphodiesterase family member 1/3: ENPP1, ENPP3; putative bifunctional nucleoside triphosphate pyrophosphatase / methyltransferase: 114489885.
CTP => CMP. CTP + H2O <=> CMP + Diphosphate (R00515, EC 3.6.1.9, 3.6.1.-). Catalysed by ectonucleotide pyrophosphatase/phosphodiesterase family member 1/3: ENPP1, ENPP3; putative bifunctional nucleoside triphosphate pyrophosphatase / methyltransferase: 114489885.
Cytidine => CMP. ATP + Cytidine <=> ADP + CMP (R00513, EC 2.7.1.48). Catalysed by uridine kinase: 114504959, UCK1, UCKL1, UCK2.
CMP => Cytidine. CMP + H2O <=> Cytidine + Orthophosphate (R00511, EC 3.1.3.5, 3.1.3.91). Catalysed by 5'-nucleotidase: NT5C2, NT5C1A, NT5C1B, NT5C, NT5M; 5'-nucleotidase: NT5E; 7-methylguanosine nucleotidase: 114494366, NT5C3B (114503071), NT5C3A (114507815).
Cytidine => CMP. UTP + Cytidine <=> UDP + CMP (R00516). Catalysed by uridine kinase: 114504959, UCK1, UCKL1, UCK2.
CMP <=> CDP. ATP + CMP <=> ADP + CDP (R00512, EC 2.7.4.14). Catalysed by UMP-CMP kinase: CMPK1; UMP-CMP kinase 2, mitochondrial: CMPK2.
CDP => CMP. CDP + H2O <=> CMP + Orthophosphate (R00514, EC 3.6.1.5). Catalysed by apyrase: ENTPD1, ENTPD3, ENTPD8.
dCTP => dCMP. dCTP + H2O <=> dCMP + Diphosphate (R01668, EC 3.6.1.12). Catalysed by dCTP diphosphatase: DCTPP1 (114499420), 114506604.
dCMP => dUMP. dCMP + H2O <=> dUMP + Ammonia (R01663, EC 3.5.4.12). Catalysed by dCMP deaminase: DCTD (114508679).
dCMP => Deoxycytidine. dCMP + H2O <=> Deoxycytidine + Orthophosphate (R01664, EC 3.1.3.5, 3.1.3.89). Catalysed by 5'-nucleotidase: NT5C2, NT5C1A, NT5C1B, NT5C, NT5M; 5'-deoxynucleotidase: HDDC2; 5'-nucleotidase: NT5E.
Deoxycytidine => dCMP. ATP + Deoxycytidine <=> ADP + dCMP (R01666, EC 2.7.1.74). Catalysed by deoxycitidine/deoxyadenosine/deoxyguanosine kinase: DCK (114492299).
dCMP <=> dCDP. ATP + dCMP <=> ADP + dCDP (R01665, EC 2.7.4.14). Catalysed by UMP-CMP kinase: CMPK1; UMP-CMP kinase 2, mitochondrial: CMPK2.
2'-Deoxy-5-hydroxymethylcytidine-5'-diphosphate => 2'-Deoxy-5-hydroxymethylcytidine-5'-triphosphate. 2'-Deoxy-5-hydroxymethylcytidine-5'-diphosphate + ATP <=> 2'-Deoxy-5-hydroxymethylcytidine-5'-triphosphate + ADP (R00139, EC 2.7.4.6). Catalysed by nucleoside-diphosphate kinase: NME4, NME6, 114502902, 114502903, 114507418, NME3, NME7.
Deoxycytidine => Deoxyuridine. Deoxycytidine + H2O <=> Deoxyuridine + Ammonia (R02485, EC 3.5.4.5). Catalysed by cytidine deaminase: CDA (114498007); cytidine deaminase: CDADC1 (114508549).
Cytidine => CMP. GTP + Cytidine <=> GDP + CMP (R00517, EC 2.7.1.48). Catalysed by uridine kinase: 114504959, UCK1, UCKL1, UCK2.
Cytidine => CMP. dATP + Cytidine <=> dADP + CMP (R01548). Catalysed by uridine kinase: 114504959, UCK1, UCKL1, UCK2.
Cytidine => Uridine. Cytidine + H2O <=> Uridine + Ammonia (R01878, EC 3.5.4.5). Catalysed by cytidine deaminase: CDA; cytidine deaminase: CDADC1.
Cytidine => CMP. dGTP + Cytidine <=> dGDP + CMP (R02091). Catalysed by uridine kinase: 114504959, UCK1, UCKL1, UCK2.
Cytidine => CMP. dCTP + Cytidine <=> dCDP + CMP (R02371). Catalysed by uridine kinase: 114504959, UCK1, UCKL1, UCK2.
Cytidine => CMP. dUTP + Cytidine <=> dUDP + CMP (R02372). Catalysed by uridine kinase: 114504959, UCK1, UCKL1, UCK2.
CTP => CDP. CTP + H2O <=> CDP + Orthophosphate (R00569, EC 3.6.1.5). Catalysed by apyrase: ENTPD1, ENTPD3, ENTPD8.
P1,P4-Bis(5'-uridyl) tetraphosphate => UTP. P1,P4-Bis(5'-uridyl) tetraphosphate + H2O <=> UTP + UMP (R00969, EC 3.6.1.17). Catalysed by bis(5'-nucleosidyl)-tetraphosphatase: NUDT2 (114498659).

[Modules complete in this genome]
Pyrimidine degradation, uracil => beta-alanine, thymine => 3-aminoisobutanoate (M00046)
Pyrimidine ribonucleotide biosynthesis, UMP => UDP/UTP,CDP/CTP (M00052)
Deoxyribonucleotide biosynthesis, ADP/GDP/CDP/UDP => dATP/dGTP/dCTP/dUTP (M00053)
Pyrimidine deoxyribonucleotide biosynthesis, UDP => dTTP (M00938)
